Organism: Homo sapiens

Predicted complexes listed under this subunit:
GAPDHS, [this subunit] [hu.MAP3]
DCUN1D3, [this subunit] [hu.MAP3]
PALM3, CD69, [this subunit] [hu.MAP3]
GAPDHS, DCUN1D3, [this subunit] [hu.MAP3]

Subunit: PCDHGC3